Protein biosynthesis > ribosome biogenesis > small ribosomal subunit (SSU) > SSU processome > pre-40S ribosomal subunit nuclear assembly > UtpB module > assembly factor (PWP2/UTP1)
Brassica rapa, MapMan bin assignment (PLAZA 5.0)

Identifier: 17.1.3.2.1.3.5
Parent bin: Protein biosynthesis > ribosome biogenesis > small ribosomal subunit (SSU) > SSU processome > pre-40S ribosomal subunit nuclear assembly > UtpB module

Genes assigned to this bin (2):
- BraA08t35078Z
- BraA06t24327Z
